A KEGG organism pathway
Organism: Candidatus Izimoplasma sp. HR1 (Prokaryotes > Bacteria > Mycoplasmatota > Izemoplasma)
Derived from the reference map by orthology, which does not show that the pathway is active here.

Genes:
  recJ (KQ51_01144): Single-stranded-DNA-specific exonuclease RecJ [K07462; EC 3.1.-.-]
  ssb (KQ51_00118): Single-stranded DNA-binding protein ssb [K03111]
  ssbB (KQ51_01279): Single-stranded DNA-binding protein SsbB [K03111]
  recF_1 (KQ51_00387): DNA replication and repair protein RecF [K03629]
  recO (KQ51_01128): DNA repair protein RecO [K03584]
  recR (KQ51_00360): Recombination protein RecR [K06187]
  recA (KQ51_01603): Protein RecA [K03553]
  polA (KQ51_01748): DNA polymerase I [K02335; EC 2.7.7.7]
  ruvA (KQ51_01308): Holliday junction ATP-dependent DNA helicase RuvA [K03550]
  ruvB (KQ51_01250): Holliday junction ATP-dependent DNA helicase RuvB [K03551; EC 5.6.2.4]
  recG (KQ51_01692): ATP-dependent DNA helicase RecG [K03655; EC 5.6.2.4]
  recD2_2 (KQ51_01653): ATP-dependent RecD-like DNA helicase [K03581; EC 3.1.11.5]
  dnaE (KQ51_00552): DNA polymerase III subunit alpha [K02337; EC 2.7.7.7]
  polC_3 (KQ51_01736): DNA polymerase III PolC-type [K03763; EC 2.7.7.7]
  dnaN (KQ51_00389): DNA polymerase III subunit beta [K02338; EC 2.7.7.7]
  dnaX_2 (KQ51_00362): DNA polymerase III subunit tau [K02343; EC 2.7.7.7]
  KQ51_01625: DNA polymerase III subunit delta [K02340; EC 2.7.7.7]
  dnaX_1 (KQ51_00181): DNA polymerase III subunit tau [K02341; EC 2.7.7.7]
  polC_2 (KQ51_00906): DNA polymerase III PolC-type [K02342; EC 2.7.7.7]
  priA (KQ51_00870): Primosomal protein N' [K04066; EC 5.6.2.4]

Name of this pathway: Homologous recombination - Candidatus Izimoplasma sp. HR1
KEGG pathway mbj03440
Class: Genetic Information Processing > Replication and repair
